Organism: Sesamum indicum

Inferred computationally, by protein orthology, from the curated rice pathway; names of forms and residue numbers follow that pathway's proteins.

Steps (the source gives no order; links and order are inferred where one step's product is used by another):

Step 1. dephosphorylation of Rac1:GTP
Inputs: GDP [cytosol] + Rac1GTPase:GTP [plasma membrane]
Outputs: GTP [cytosol] + Rac1GTPase:GDP [plasma membrane]
Activated by: Homologues of SPIN6 [nucleoplasm]
Where:
  Rac1GTPase:GTP = complex of RAC1 (SIN_1024836)
  Rac1GTPase:GDP = complex of RAC1 (SIN_1024836), GDP
  Homologues of SPIN6 = any of SIN_1003333, SIN_1015184, SIN_1015185
Followed by: step 2, step 3, step 4, step 5, step 6

Step 2. Fungal recognition by LYP6 step 3: activation of Rac1
Inputs: GTP [cytosol] + Rac1GTPase:GDP [plasma membrane]
Outputs: GDP [cytosol] + Rac1GTPase:GTP [plasma membrane]
Enzyme or catalyst: chitin:LYP6:phospho-CERK1:RacGEF1 [plasma membrane], guanyl-nucleotide exchange factor activity
Where:
  chitin:LYP6:phospho-CERK1:RacGEF1 = complex of chitin:LYP6, Homologues of phosphorylated-CERK1, Ghost homologue of RacGEF1
  chitin:LYP6 = complex of Ghost homologue of LYP6, chitin (from fungal pathogen)
  chitin (from fungal pathogen) = complex of GlcNAc
  GlcNAc = aldehydo-N-acetyl-D-glucosamine
  Homologues of phosphorylated-CERK1 = any of phospho-phosphorylated-CERK1 (SIN_1026942), phospho-phosphorylated-CERK1 (SIN_1019924)
  phospho-phosphorylated-CERK1 (SIN_1026942): with phosphorylated residue
  phospho-phosphorylated-CERK1 (SIN_1019924): with phosphorylated residue

Step 3. Fungal recognition by LYP4 step 3: activation of Rac1
Inputs: GTP [cytosol] + Rac1GTPase:GDP [plasma membrane]
Outputs: GDP [cytosol] + Rac1GTPase:GTP [plasma membrane]
Enzyme or catalyst: chitin:LYP4:phospho-CERK1:RacGEF1 [plasma membrane], guanyl-nucleotide exchange factor activity
Where:
  chitin:LYP4:phospho-CERK1:RacGEF1 = complex of chitin:LYP4, Homologues of phosphorylated-CERK1, Ghost homologue of RacGEF1
  chitin:LYP4 = complex of Ghost homologue of LYP4, chitin (from fungal pathogen)

Step 4. Fungal recognition Step 3: activation of Rac1 by Chitin: CEBiP:-phospho-CERK1:RacGEF1
Inputs: GTP [cytosol] + 2 Rac1GTPase:GDP [plasma membrane]
Outputs: GDP [cytosol] + Rac1GTPase:GTP [plasma membrane]
Enzyme or catalyst: Chitin:CEBiP:PhosCERK1:RacGEF1 [plasma membrane], guanyl-nucleotide exchange factor activity
Where:
  Chitin:CEBiP:PhosCERK1:RacGEF1 = complex of Ghost homologue of RacGEF1, Homologues of phosphorylated-CERK1, 2xCEBiP:Chitin
  2xCEBiP:Chitin = complex of 2 Ghost homologue of CEBiP, chitin (from fungal pathogen)

Step 5. Bacterial pathogen recognition by LYP4 step 3: activation of Rac1
Inputs: GTP [cytosol] + Rac1GTPase:GDP [plasma membrane]
Outputs: GDP [cytosol] + Rac1GTPase:GTP [plasma membrane]
Enzyme or catalyst: peptidoglycan:LYP4:Phospho-CERK1:RacGEF1: [plasma membrane], guanyl-nucleotide exchange factor activity
Where:
  peptidoglycan:LYP4:Phospho-CERK1:RacGEF1: = complex of peptidoglycan:LYP4, Homologues of phosphorylated-CERK1, Ghost homologue of RacGEF1
  peptidoglycan:LYP4 = complex of Ghost homologue of LYP4, Peptidoglycan (from bacterial pathogen)
  Peptidoglycan (from bacterial pathogen) = complex of peptidoglycan
  peptidoglycan (as a complex) = complex of peptidoglycan

Step 6. Bacterial recognition by LYP6 step3:activation of Rac1 by LYP6:phospho-CERK1:RacGEF1
Inputs: GTP [cytosol] + Rac1GTPase:GDP [plasma membrane]
Outputs: GDP [cytosol] + Rac1GTPase:GTP [plasma membrane]
Enzyme or catalyst: peptidoglycan:LYP6:phospho-CERK1:RacGEF1: [plasma membrane], GTP-dependent protein kinase activity (EC 2.7.11)
Where:
  peptidoglycan:LYP6:phospho-CERK1:RacGEF1: = complex of peptidoglycan:LYP6, Homologues of phosphorylated-CERK1, Ghost homologue of RacGEF1
  peptidoglycan:LYP6 = complex of Ghost homologue of LYP6, Peptidoglycan (from bacterial pathogen)

Step 7. phosphorylation of SPL11
Inputs: SPL11 (SIN_1024201)
Outputs: phospho-phosphorylated-SPL11 (SIN_1024201)
Takes place in: nucleoplasm
Enzyme or catalyst: Homologues of SPIN6, protein kinase activity
Where:
  phospho-phosphorylated-SPL11 (SIN_1024201): with phosphorylated residue
Followed by: step 8

Step 8. ubiquitination of SPIN6
Inputs: Homologues of SPIN6
Outputs: Homologues of SPIN6 ubi
Takes place in: nucleoplasm
Enzyme or catalyst: phospho-phosphorylated-SPL11 (SIN_1024201), ubiquitin-ubiquitin ligase activity
Where:
  Homologues of SPIN6 ubi = any of SIN_1003333 {ubiquitinylated lysine}, SIN_1015184 {ubiquitinylated lysine}, SIN_1015185 {ubiquitinylated lysine}

Step 9. Superoxide dismutase cytosol
Inputs: H+ + O2.-
Outputs: O2 + H2O2
Takes place in: cytosol
Enzyme or catalyst: Homologues of copper/zinc superoxide dismutase, superoxide dismutase copper chaperone activity
Where:
  O2.- = superoxide
  Homologues of copper/zinc superoxide dismutase = any of SIN_1016266, SIN_1010129
Leads on, in another pathway, to: Catalase cytosol

Members (9): SIN_1003333, SIN_1010129, SIN_1015184, SIN_1015185, SIN_1016266, SIN_1019924, SIN_1024201, SIN_1024836, SIN_1026942

Name of the pathway: Recognition of fungal and bacterial pathogens and immunity response
Plant Reactome R-SIN-9611432; GO: response to stress (GO:0006950)

Parent pathway: Responses to stimuli: biotic stimuli and stresses